L-arabinan degradation in Aspergillus minisclerotigenes

Class: Glycan metabolism. Proteins placed by automatic annotation (unreviewed entries).

Other members. Genes: BDV30DRAFT_187291 (A0A5N6IT40), BDV30DRAFT_13155 (A0A5N6ITC3), BDV30DRAFT_250046 (A0A5N6IXR2), BDV30DRAFT_247033 (A0A5N6JAD9), BDV30DRAFT_247168 (A0A5N6JCI8), BDV30DRAFT_204212 (A0A5N6JHN2)
